Organism: Eremococcus coleocola ACS-139-V-Col8. Proteins placed by automatic annotation (unreviewed entries).

Member: tRNA-guanosine(34) preQ1 transglycosylase (EC 2.4.2.29). Genes: tgt (HMPREF9257_0991, E4KM08)
  7-aminomethyl-7-carbaguanine + guanosine(34) in tRNA = 7-aminomethyl-7-carbaguanosine(34) in tRNA + guanine [RHEA:24104]
Member: S-adenosylmethionine:tRNA ribosyltransferase-isomerase (EC 2.4.99.17). Genes: queA (HMPREF9257_0953, E4KLX0)
  7-aminomethyl-7-carbaguanosine(34) in tRNA + S-adenosyl-L-methionine = epoxyqueuosine(34) in tRNA + adenine + L-methionine + 2 H(+) [RHEA:32155]

Pathway: tRNA-queuosine biosynthesis (trna modification) in Eremococcus coleocola ACS-139-V-Col8.
